A KEGG organism pathway
Organism: Streptomyces pactum (Prokaryotes > Bacteria > Actinomycetota > Streptomyces)
Genes are placed on KEGG's reference pathway by orthology. The organism may not use every step.

## Interactions and regulation (reference wiring, genes placed by orthology)
Orthophosphate is linked to the complex of B1H29_19910 [pstB] + B1H29_19915 [pstA] + B1H29_19920 [pstC] + B1H29_19925 [pstS]/B1H29_25345 [pstS] (relation type not given).
Orthophosphoric monoester is linked to the complex of B1H29_02520 [phnC] + B1H29_02525 [phnE] + B1H29_02515 [phnD] (relation type not given).
Teichoic acid is linked to the complex of B1H29_05460 [tagH]/B1H29_22550 [tagH] + B1H29_05465 [tagG]/B1H29_22555 [tagG] (relation type not given).
Alkanesulfonate is linked to the complex of B1H29_00565 [ssuB]/B1H29_08230 [ssuB]/B1H29_36495 [ssuB] + B1H29_00570 [ssuC]/B1H29_08235 [ssuC]/B1H29_36490 [ssuC] + B1H29_00560 [ssuA]/B1H29_08225 [ssuA]/B1H29_36500 [ssuA] (relation type not given).
Hemine is linked to the complex of B1H29_34400 [hrtA] + B1H29_34395 [hrtB] (relation type not given).
Oleandomycin is linked to the complex of B1H29_26135 [oleC4] + B1H29_26130 [oleC5] (relation type not given).
Spermidine/Putrescine is linked to the complex of B1H29_10380 [potA] + B1H29_10375 [potB] + B1H29_10370 [potC] + B1H29_10385 [potD] (relation type not given).
Thiamine is linked to the complex of B1H29_10470 [thiQ] + B1H29_10475 [thiP] + B1H29_10480 [thiB] (relation type not given).
Molybdate is linked to the complex of B1H29_30785 [modC] + B1H29_30790 [modB] + B1H29_30795 [modA] (relation type not given).
L-Glutamate is linked to the complex of B1H29_09880 [gluA] + B1H29_09895 [gluD] + B1H29_09890 [gluC] + B1H29_09885 [gluB] (relation type not given).
Maltose/Maltodextrin is linked to B1H29_20395 [msmX]/B1H29_29005 [msmX] (relation type not given).
Betaine/Choline/L-Proline is linked to the complex of B1H29_14310 [proV]/B1H29_29465 [proV] + B1H29_29470 [proW]/B1H29_14305 [proW] + B1H29_14300 [proX]/B1H29_29470 [proW] (relation type not given).
Betaine/Choline/L-Proline is linked to the complex of B1H29_22840 [opuA] + B1H29_08400 [opuBD] group (B1H29_08400 [opuBD], B1H29_08405 [opuBD], B1H29_22835 [opuBD], B1H29_22845 [opuBD]) + B1H29_08395 [opuC]/B1H29_22830 [opuC] (relation type not given).
Galactose oligosaccharide/Cyclomaltodextrin/Maltodextrin is linked to the complex of B1H29_20395 [msmX]/B1H29_29005 [msmX] + B1H29_04345 [ganQ]/B1H29_26250 [ganQ] + B1H29_04350 [ganP]/B1H29_26245 [ganP] + B1H29_04355 [cycB]/B1H29_26240 [cycB] (relation type not given).
L-Valine/L-Leucine/L-Isoleucine is linked to the complex of B1H29_02970 [livF]/B1H29_27315 [livF] + B1H29_02965 [livG]/B1H29_27320 [livG] + B1H29_02955 [livM]/B1H29_27325 [livM] + B1H29_02960 [livH]/B1H29_27330 [livH] + B1H29_21085 [livK]/B1H29_27335 [livK] (relation type not given).
Melibiose/Raffinose/Isomaltotriose is linked to the complex of B1H29_20395 [msmX]/B1H29_29005 [msmX] + B1H29_03805 [msmG] + B1H29_03810 [msmF] + B1H29_03815 [msmE] (relation type not given).
Mannitol/D-Sorbitol is linked to the complex of B1H29_20395 [msmX]/B1H29_29005 [msmX] + B1H29_27960 [smoG] + B1H29_27965 [smoF] + B1H29_27970 [smoE] (relation type not given).
D-Methionine is linked to the complex of B1H29_29780 [metN] + B1H29_29785 [metI] + B1H29_29790 [metQ] (relation type not given).
Sucrose/Maltose/alpha,alpha-Trehalose is linked to the complex of B1H29_22620 [aglE]/B1H29_27725 [aglE] + B1H29_20395 [msmX]/B1H29_29005 [msmX] + B1H29_22610 [aglG]/B1H29_27735 [aglG] + B1H29_22615 [aglF]/B1H29_27730 [aglF] (relation type not given).
Aldotetraouronic acid is linked to the complex of B1H29_08730 [lplC]/B1H29_10290 [lplC] + B1H29_08735 [lplB]/B1H29_10295 [lplB] + B1H29_08725 [lplA]/B1H29_10300 [lplA] (relation type not given).
Oligopeptide is linked to the complex of B1H29_12970 [oppF] + B1H29_12975 [oppD] + B1H29_12980 [oppC] + B1H29_12985 [oppB] + B1H29_12990 [oppA] (relation type not given).
alpha,alpha-Trehalose/Maltose is linked to B1H29_18050 [thuE]/B1H29_27715 [thuE] (relation type not given).
N-Acetyl-D-glucosamine is linked to the complex of B1H29_08680 [ngcG] + B1H29_08685 [ngcF] + B1H29_08690 [ngcE] (relation type not given).
Cellobiose is linked to the complex of B1H29_20395 [msmX]/B1H29_29005 [msmX] + B1H29_23455 [cebG]/B1H29_35270 [cebG] + B1H29_23460 [cebF]/B1H29_35265 [cebF] + B1H29_23465 [cebE]/B1H29_35260 [cebE] (relation type not given).
Chitobiose is linked to the complex of B1H29_04155 [chiG] + B1H29_04160 [chiF] + B1H29_04165 [chiE] (relation type not given).
alpha-1,5-L-Arabinobiose/alpha-1,5-L-Arabinotriose/alpha-1,5-L-Arabinotetraose is linked to B1H29_20395 [msmX]/B1H29_29005 [msmX] (relation type not given).
Chitobiose is linked to the complex of B1H29_02000 [dasC]/B1H29_12380 [dasC]/B1H29_22775 [dasC] + B1H29_01995 [dasB]/B1H29_12385 [dasB]/B1H29_22770 [dasB] + B1H29_01990 [dasA] group (B1H29_01990 [dasA], B1H29_03985 [dasA], B1H29_12390 [dasA], B1H29_22765 [dasA]) + B1H29_20395 [msmX]/B1H29_29005 [msmX] (relation type not given).
Xylobiose is linked to the complex of B1H29_32955 [bxlG] + B1H29_32950 [bxlF] + B1H29_32945 [bxlE] (relation type not given).
Coelichelin/Fe-enterobactin is linked to the complex of B1H29_23545 [desE]/B1H29_01770 [fagD] + B1H29_01785 [fepD]/B1H29_28600 [fepD] + B1H29_01775 [fepC]/B1H29_28610 [fepC] + B1H29_01780 [fepG]/B1H29_28605 [fepG] (relation type not given).
Fe(III)hydroxamate is linked to the complex of B1H29_34265 [fhuD] + B1H29_34260 [fhuB] + fecE (relation type not given).
D-Glucose/D-Mannose is linked to B1H29_20395 [msmX]/B1H29_29005 [msmX] (relation type not given).
Adenosine/Inosine/Uridine is linked to the complex of B1H29_14025 [bmpA]/B1H29_14030 [bmpA] + B1H29_14010 [nupC] + B1H29_14020 [nupA] + B1H29_14015 [nupB] (relation type not given).
Zinc cation is linked to the complex of B1H29_24975 [znuC] + B1H29_24970 [znuB] + B1H29_24980 [znuA] (relation type not given).
D-Xylose is linked to the complex of B1H29_08665 [xylG] + B1H29_08660 [xylH] + B1H29_08670 [xylF]/B1H29_17525 [xylF] (relation type not given).
AI-2/D-Ribose/D-Xylose is linked to the complex of B1H29_06250 [rbsA]/B1H29_23790 [rbsA] + B1H29_23785 [rbsB]/B1H29_06245 [rbsC] + B1H29_06240 [rbsB]/B1H29_23785 [rbsB] (relation type not given).
Cobalt ion is linked to the complex of B1H29_09120 [cbiQ]/B1H29_21675 [cbiQ] + B1H29_09110 [cbiM]/B1H29_21680 [cbiM] + B1H29_09125 [cbiO]/B1H29_21670 [cbiO] + B1H29_09115 [cbiN] (relation type not given).
Nickel is linked to the complex of B1H29_09120 [cbiQ]/B1H29_21675 [cbiQ] + B1H29_09110 [cbiM]/B1H29_21680 [cbiM] + B1H29_09125 [cbiO]/B1H29_21670 [cbiO] (relation type not given).
Biotin is linked to B1H29_24235 [bioY] (relation type not given).
D-Rhamnose is linked to the complex of B1H29_35495 [rhaT] + B1H29_35485 [rhaQ] + B1H29_35490 [rhaP] + B1H29_35480 [rhaS] (relation type not given).
Biotin is linked to the complex of B1H29_25765 [ecfT] + B1H29_24235 [bioY] (relation type not given).

## Genes
B1H29_00560: sulfate ABC transporter substrate-binding protein [K15553]
B1H29_08225: sulfate ABC transporter substrate-binding protein [K15553]
B1H29_36500: sulfate ABC transporter substrate-binding protein [K15553]
B1H29_00570: sulfate ABC transporter permease [K15554]
B1H29_08235: sulfate ABC transporter permease [K15554]
B1H29_36490: sulfate ABC transporter permease [K15554]
B1H29_00565: sulfate ABC transporter ATP-binding protein [K15555; EC 7.6.2.14]
B1H29_08230: sulfate ABC transporter ATP-binding protein [K15555; EC 7.6.2.14]
B1H29_36495: sulfate ABC transporter ATP-binding protein [K15555; EC 7.6.2.14]
B1H29_30795: molybdate ABC transporter substrate-binding protein [K02020]
B1H29_30790: molybdenum ABC transporter permease subunit [K02018]
B1H29_30785: ABC transporter ATP-binding protein [K02017; EC 7.3.2.5]
B1H29_10480: thiamine ABC transporter substrate-binding protein [K02064]
B1H29_10475: iron ABC transporter permease [K02063]
B1H29_10470: ABC transporter ATP-binding protein [K02062; EC 7.6.2.15]
B1H29_10385: ABC transporter substrate-binding protein [K11069]
B1H29_10370: ABC transporter permease [K11070]
B1H29_10375: ABC transporter permease [K11071]
B1H29_10380: spermidine/putrescine ABC transporter ATP-binding protein [K11072; EC 7.6.2.11]
B1H29_14300: glycine/betaine ABC transporter substrate-binding protein [K02002]
B1H29_29470: glycine/betaine ABC transporter permease [K02001, K02002]
B1H29_14305: glycine/betaine ABC transporter permease [K02001]
B1H29_14310: glycine/betaine ABC transporter ATP-binding protein [K02000; EC 7.6.2.9]
B1H29_29465: glycine/betaine ABC transporter ATP-binding protein [K02000; EC 7.6.2.9]
B1H29_08395: glycine/betaine ABC transporter substrate-binding protein [K05845]
B1H29_22830: glycine/betaine ABC transporter substrate-binding protein [K05845]
B1H29_08400: ABC transporter permease [K05846]
B1H29_08405: ABC transporter permease [K05846]
B1H29_22835: permease [K05846]
B1H29_22845: ABC transporter permease [K05846]
B1H29_22840: polyamine ABC transporter ATP-binding protein [K05847; EC 7.6.2.9]
B1H29_20395: ABC transporter ATP-binding protein [K10112; EC 7.5.2.-]
B1H29_29005: sugar ABC transporter ATP-binding protein [K10112; EC 7.5.2.-]
B1H29_04355: sugar ABC transporter substrate-binding protein [K15770]
B1H29_26240: sugar ABC transporter substrate-binding protein [K15770]
B1H29_04350: ABC transporter permease [K15771]
B1H29_26245: ABC transporter permease [K15771]
B1H29_04345: ABC transporter permease [K15772]
B1H29_26250: ABC transporter permease [K15772]
B1H29_03815: sugar ABC transporter substrate-binding protein [K10117]
B1H29_03810: ABC transporter permease [K10118]
B1H29_03805: sugar ABC transporter permease [K10119]
B1H29_27970: sugar ABC transporter substrate-binding protein [K10227]
B1H29_27965: sugar ABC transporter permease [K10228]
B1H29_27960: sugar ABC transporter permease [K10229]
B1H29_22620: sugar ABC transporter substrate-binding protein [K10232]
B1H29_27725: sugar ABC transporter substrate-binding protein [K10232]
B1H29_22615: ABC transporter permease [K10233]
B1H29_27730: ABC transporter permease [K10233]
B1H29_22610: sugar ABC transporter permease [K10234]
B1H29_27735: sugar ABC transporter permease [K10234]
B1H29_08725: sugar ABC transporter substrate-binding protein [K17318]
B1H29_10300: Tat pathway signal sequence domain protein [K17318]
B1H29_08735: protein lplB [K17319]
B1H29_10295: polysaccharide ABC transporter ATP-binding protein [K17319]
B1H29_08730: sugar ABC transporter permease [K17320]
B1H29_10290: ABC transporter permease [K17320]
B1H29_18050: ABC transporter substrate-binding protein [K10236]
B1H29_27715: ABC transporter substrate-binding protein [K10236]
B1H29_08690: carbohydrate ABC transporter, N-acetylglucosamine/diacetylchitobiose-binding protein [K10200]
B1H29_08685: ABC transporter permease [K10201]
B1H29_08680: sugar ABC transporter permease [K10202]
B1H29_23465: sugar-binding protein [K10240]
B1H29_35260: sugar-binding protein [K10240]
B1H29_23460: ABC transporter permease [K10241]
B1H29_35265: ABC transporter permease [K10241]
B1H29_23455: sugar ABC transporter permease [K10242]
B1H29_35270: sugar ABC transporter permease [K10242]
B1H29_01990: sugar transporter [K17329]
B1H29_03985: sugar transporter [K17329]
B1H29_12390: sugar transporter [K17329]
B1H29_22765: ABC transporter substrate-binding protein [K17329]
B1H29_01995: sugar ABC transporter permease [K17330]
B1H29_12385: sugar ABC transporter permease [K17330]
B1H29_22770: sugar transporter [K17330]
B1H29_02000: sugar ABC transporter permease [K17331]
B1H29_12380: sugar ABC transporter permease [K17331]
B1H29_22775: sugar ABC transporter permease [K17331]
B1H29_04165: ABC transporter substrate-binding protein [K17244]
B1H29_04160: ABC transporter permease [K17245]
B1H29_04155: ABC transporter permease [K17246]
B1H29_32945: sugar-binding protein [K17326]
B1H29_32950: ABC transporter [K17327]
B1H29_32955: ABC transporter permease [K17328]
B1H29_25380: sugar ABC transporter substrate-binding protein [K10546]
B1H29_25370: sugar ABC transporter permease [K10547]
B1H29_25375: ABC transporter ATP-binding protein [K10548; EC 7.5.2.-]
B1H29_14025: BMP family ABC transporter substrate-binding protein [K07335]
B1H29_14030: BMP family ABC transporter substrate-binding protein [K07335]
B1H29_14015: ABC transporter permease [K23535]
B1H29_14010: ABC transporter permease [K23536]
B1H29_14020: heme ABC transporter ATP-binding protein [K23537]
B1H29_06240: sugar ABC transporter substrate-binding protein [K10439]
B1H29_23785: transporter [K10439, K10440]
B1H29_06245: ABC transporter [K10440]
B1H29_06250: sugar ABC transporter ATP-binding protein [K10441; EC 7.5.2.7]
B1H29_23790: sugar ABC transporter ATP-binding protein [K10441; EC 7.5.2.7]
B1H29_23775: D-ribose pyranase [K06726; EC 5.4.99.62]
B1H29_08670: ABC transporter substrate-binding protein [K10543]
B1H29_17525: ABC transporter substrate-binding protein [K10543]
B1H29_08660: ABC transporter permease [K10544]
B1H29_08665: ABC transporter ATP-binding protein [K10545; EC 7.5.2.10]
B1H29_35480: rhamnose ABC transporter substrate-binding protein [K10559]
B1H29_35490: ATPase [K10560]
B1H29_35485: ATPase [K10561]
B1H29_35495: D-xylose ABC transporter ATP-binding protein [K10562; EC 7.5.2.-]
B1H29_19925: phosphate ABC transporter substrate-binding protein PstS [K02040]
B1H29_25345: phosphate-binding protein [K02040]
B1H29_19920: phosphate ABC transporter permease subunit PstC [K02037]
B1H29_19915: phosphate ABC transporter, permease protein PstA [K02038]
B1H29_19910: phosphate ABC transporter ATP-binding protein [K02036; EC 7.3.2.1]
B1H29_02515: hypothetical protein [K02044]
B1H29_02525: phosphonate ABC transporter, permease protein PhnE [K02042]
B1H29_02520: hypothetical protein [K02041; EC 7.3.2.2]
B1H29_09885: glutamate-binding protein [K10005]
B1H29_09890: glutamate ABC transporter permease [K10006]
B1H29_09895: amino acid ABC transporter permease [K10007]
B1H29_09880: glutamate ABC transporter ATP-binding protein [K10008; EC 7.4.2.1]
B1H29_21085: hypothetical protein [K01999]
B1H29_27335: branched chain amino acid ABC transporter substrate-binding protein [K01999]
B1H29_02960: branched-chain amino acid ABC transporter permease [K01997]
B1H29_27330: branched-chain amino acid ABC transporter permease [K01997]
B1H29_02955: branched-chain amino acid ABC transporter permease [K01998]
B1H29_27325: branched-chain amino acid ABC transporter permease [K01998]
B1H29_02965: ABC transporter ATP-binding protein [K01995]
B1H29_27320: ABC transporter ATP-binding protein [K01995]
B1H29_02970: ABC transporter ATP-binding protein [K01996]
B1H29_27315: ABC transporter ATP-binding protein [K01996]
B1H29_29790: metal ABC transporter substrate-binding protein [K02073]
B1H29_29785: ABC transporter permease [K02072]
B1H29_29780: methionine ABC transporter ATP-binding protein [K02071]
B1H29_12990: peptide ABC transporter substrate-binding protein [K15580]
B1H29_12985: ABC transporter permease [K15581]
B1H29_12980: peptide ABC transporter permease [K15582]
B1H29_12975: ABC transporter ATP-binding protein [K15583]
B1H29_12970: ABC transporter ATP-binding protein [K10823]
B1H29_23545: ABC transporter substrate-binding protein [K25287]
B1H29_01770: iron siderophore-binding protein [K25286]
B1H29_01785: iron ABC transporter permease [K23186]
B1H29_28600: iron ABC transporter permease [K23186]
B1H29_01780: iron ABC transporter [K23187]
B1H29_28605: hypothetical protein [K23187]
B1H29_01775: ABC transporter [K23188; EC 7.2.2.17, 7.2.2.-]
B1H29_28610: ABC transporter [K23188; EC 7.2.2.17, 7.2.2.-]
B1H29_34265: ABC transporter substrate-binding protein [K23227]
B1H29_34260: ABC transporter permease [K23228]
fecE (B1H29_34270): iron-dicitrate transporter ATP-binding subunit [K10829; EC 7.2.2.16]
B1H29_24980: zinc ABC transporter substrate-binding protein [K09815]
B1H29_24970: ABC transporter [K09816]
B1H29_24975: ABC transporter [K09817; EC 7.2.2.20]
B1H29_09115: cobalt ABC transporter substrate-binding protein CbiN [K02009]
B1H29_09110: cobalamin biosynthesis protein CbiM [K02007]
B1H29_21680: cobalt ABC transporter permease [K02007]
B1H29_09120: cobalt ECF transporter T component CbiQ [K02008]
B1H29_21675: cobalt ECF transporter T component CbiQ [K02008]
B1H29_09125: cobalt ABC transporter [K02006]
B1H29_21670: cobalt ABC transporter ATP-binding protein [K02006]
B1H29_24235: biotin transporter BioY [K03523]
B1H29_25765: cobalt ABC transporter permease [K16785]
B1H29_05465: ABC transporter [K09692]
B1H29_22555: ABC transporter [K09692]
B1H29_05460: teichoic acid ABC transporter ATP-binding protein [K09693; EC 7.5.2.4]
B1H29_22550: teichoic acid ABC transporter ATP-binding protein [K09693; EC 7.5.2.4]
B1H29_34395: ABC transporter substrate-binding protein [K09813]
B1H29_34400: ABC transporter ATP-binding protein [K09814; EC 7.6.2.-]
B1H29_26130: ABC transporter [K18233]
B1H29_26135: daunorubicin/doxorubicin resistance ABC transporter ATP-binding protein DrrA [K18232]
B1H29_22660: ABC transporter permease [K09811]
B1H29_22655: cell division ATP-binding protein FtsE [K09812]
B1H29_25160: multidrug ABC transporter ATP-binding protein [K18887]
B1H29_25155: multidrug ABC transporter ATP-binding protein [K18888]
B1H29_01460: cytochrome bd biosynthesis ABC transporter ATP-binding protein [K16013]
B1H29_18900: ABC transporter [K16014]
B1H29_35580: tylosin resistance protein TlrC [K18230]

## Compounds on the reference map, across all species
Orthophosphate; L-Glutamate; D-Glucose; Heme; Manganese; Glycine; Zinc cation; L-Alanine; L-Lysine; L-Aspartate; Glutathione; Sulfate; L-Arginine; L-Glutamine; L-Serine; Copper; L-Ornithine; L-Phenylalanine; Urea; Nitrite; Sucrose; sn-Glycerol 3-phosphate; D-Fructose; Oligopeptide; Dipeptide; Choline; Glycerol; Biotin; D-Ribose; L-Leucine; Putrescine; L-Histidine; myo-Inositol; N-Acetyl-D-glucosamine; L-Proline; L-Amino acid; D-Mannose; Cobalt ion; D-Xylose; L-Valine; Cellobiose; L-Threonine; Maltose; Adenosine; Lactose; Nitrate; Taurine; Riboflavin; L-Arabinose; HCO3-; Nickel; Inosine; Uridine; Spermidine; Thiosulfate; Deoxyguanosine; D-Galacturonate; Lipopolysaccharide; Thiamine; Xylitol; Guanosine; Mannitol; L-Isoleucine; 5-Aminolevulinate; Pectate; Cytidine; Carnitine; L-Cystine; Raffinose; Erythritol; Deoxyuridine; Deoxyadenosine; Betaine; D-Sorbitol; D-Methionine; Phospholipid; Deoxycytidine; Choline sulfate; Cyclomaltodextrin; alpha,alpha-Trehalose; Orthophosphoric monoester; Hydroxyproline; Inositol 1-phosphate; 4-Trimethylammoniobutanoate; 4-Amino-5-hydroxymethyl-2-methylpyrimidine; Sodium cation; Cyanate; D-Allose; Phthalate; Xylobiose; Bacitracin; Chitobiose; Nopaline; D-Rhamnose; Xanthosine; Lipoprotein; Maltotriose; Maltodextrin; Oleandomycin; Isomaltotriose; Digalacturonate; 2-Aminoethylphosphonate; Galactose oligosaccharide; Methyl beta-D-galactoside; (E)-4-(Trimethylammonio)but-2-enoate; Octopine; Ciprofloxacin; Melibiose; Deoxyinosine; Vitamin B12; Fe(III)hydroxamate; Fe(III)dicitrate; Fe-enterobactin; Molybdate; Norfloxacin; Capsular polysaccharide; Lipo-oligosaccharide; Teichoic acid; Hemine; Sparfloxacin; Moxifloxacin; Polymyxin B; Colistin sulfate; Fe2+; Fe3+; Alkanesulfonate; Coelichelin; AI-2; Mannopine; Nickel(2+); N-Formyl-4-amino-5-aminomethyl-2-methylpyrimidine; alpha-1,5-L-Arabinobiose; alpha-1,5-L-Arabinotriose; alpha-1,5-L-Arabinotetraose; Aldotetraouronic acid; Tungstate; D-Galactofuranose; S-Methyl-L-cysteine; Maltotetraose

The pathway described above: ABC transporters - Streptomyces pactum
KEGG pathway spac02010
Class: Environmental Information Processing > Membrane transport

The ATP-binding cassette (ABC) transporters form one of the largest known protein families, and are widespread in bacteria, archaea, and eukaryotes. They couple ATP hydrolysis to active transport of a wide variety of substrates such as ions, sugars, lipids, sterols, peptides, proteins, and drugs. The structure of a prokaryotic ABC transporter usually consists of three components; typically two integral membrane proteins each having six transmembrane segments, two peripheral proteins that bind and hydrolyze ATP, and a periplasmic (or lipoprotein) substrate-binding protein. Many of the genes for the three components form operons as in fact observed in many bacterial and archaeal genomes. On the other hand, in a typical eukaryotic ABC transporter, the membrane spanning protein and the ATP-binding protein are fused, forming a multi-domain protein with the membrane-spanning domain (MSD) and the nucleotide-binding domain (NBD).
